Propanoate degradation in Friedmanniella luteola

Class: Organic acid metabolism. Proteins placed by automatic annotation (unreviewed entries).

Member: aconitate hydratase (EC 4.2.1.3). Genes: SAMN04488543_1711 (A0A1H1S3U5)
  citrate = D-threo-isocitrate [RHEA:10336]
Member: 3-isopropylmalate dehydratase (EC 4.2.1.33). Genes: leuC (SAMN04488543_1477, A0A1H1R4S6)
  (2R,3S)-3-isopropylmalate = (2S)-2-isopropylmalate [RHEA:32287]
